Clusters of the STRING functional association network
Organism: Streptomyces cellulosae
Each line gives the genes, then the name.

GCA_000721105_00521; GCA_000721105_00522; GCA_000721105_00523; GCA_000721105_00524; GCA_000721105_00525 -> Mixed, incl. Exodeoxyribonuclease V complex
GCA_000721105_00479; GCA_000721105_00480; GCA_000721105_00481; GCA_000721105_00482; GCA_000721105_00483; GCA_000721105_00484; GCA_000721105_00485; GCA_000721105_00486; GCA_000721105_00487; GCA_000721105_00488; GCA_000721105_00489; GCA_000721105_00490; GCA_000721105_00491; GCA_000721105_00492; GCA_000721105_00493; GCA_000721105_00494; GCA_000721105_00495; GCA_000721105_00496 -> Mostly uncharacterized, incl. Bacterial SH3 domain, and Protein of unknown function (DUF3631)
GCA_000721105_00486; GCA_000721105_00487; GCA_000721105_00488; GCA_000721105_00489; GCA_000721105_00490; GCA_000721105_00491; GCA_000721105_00492; GCA_000721105_00493; GCA_000721105_00494; GCA_000721105_00495; GCA_000721105_00496 -> Mostly uncharacterized, incl. Bacterial SH3 domain, and Phosphoribosylglycinamide synthetase, ATP-grasp (A) domain
GCA_000721105_00487; GCA_000721105_00488; GCA_000721105_00489; GCA_000721105_00490; GCA_000721105_00491; GCA_000721105_00492 -> Mixed, incl. HxlR-like helix-turn-helix, and Prevention of phagosomal-lysosomal fusion
GCA_000721105_00480; GCA_000721105_00481; GCA_000721105_00482; GCA_000721105_00483; GCA_000721105_00484 -> Mixed, incl. Protein of unknown function (DUF3631), and Acetyltransferase (GNAT) family
GCA_000721105_03064; GCA_000721105_03065; GCA_000721105_03066; GCA_000721105_04984; GCA_000721105_04985; GCA_000721105_04987; GCA_000721105_04988; GCA_000721105_04989; GCA_000721105_04990; GCA_000721105_04991; GCA_000721105_08760 -> Mostly uncharacterized, incl. SUKH-4 immunity protein, and SMI1 / KNR4 family
GCA_000721105_04984; GCA_000721105_04985; GCA_000721105_04987; GCA_000721105_04988; GCA_000721105_04989; GCA_000721105_04990 -> Mixed, incl. Protein of unknown function (DUF2637), and Helix-turn-helix domain
GCA_000721105_03064; GCA_000721105_03065; GCA_000721105_03066; GCA_000721105_04991; GCA_000721105_08760 -> Mixed, incl. SUKH-4 immunity protein, and SMI1 / KNR4 family
GCA_000721105_00444; GCA_000721105_00445; GCA_000721105_00446; GCA_000721105_00447; GCA_000721105_00448; GCA_000721105_00449; GCA_000721105_00450; GCA_000721105_00451; GCA_000721105_00452; GCA_000721105_00453; GCA_000721105_00454; GCA_000721105_00455; GCA_000721105_00456; GCA_000721105_00457; GCA_000721105_00458; GCA_000721105_00459; GCA_000721105_00460; GCA_000721105_00461; GCA_000721105_00462; GCA_000721105_00463 -> Mixed, incl. Domain of unknown function (DUF317)
GCA_000721105_00444; GCA_000721105_00445; GCA_000721105_00446; GCA_000721105_00447; GCA_000721105_00448; GCA_000721105_00449; GCA_000721105_00450; GCA_000721105_00451; GCA_000721105_00452; GCA_000721105_00453; GCA_000721105_00454; GCA_000721105_00455; GCA_000721105_00456; GCA_000721105_00457 -> Mixed, incl. Domain of unknown function (DUF317)
GCA_000721105_00450; GCA_000721105_00451; GCA_000721105_00452; GCA_000721105_00453; GCA_000721105_00454; GCA_000721105_00455 -> Uncharacterized
GCA_000721105_00444; GCA_000721105_00445; GCA_000721105_00446; GCA_000721105_00447; GCA_000721105_00448; GCA_000721105_00449 -> Mixed, incl. Domain of unknown function (DUF317)
GCA_000721105_00458; GCA_000721105_00459; GCA_000721105_00460; GCA_000721105_00462; GCA_000721105_00463 -> Uncharacterized
GCA_000721105_00439; GCA_000721105_00440; GCA_000721105_00441; GCA_000721105_00442; GCA_000721105_00671; GCA_000721105_01369; GCA_000721105_01370; GCA_000721105_01371; GCA_000721105_02581; GCA_000721105_02582; GCA_000721105_02583; GCA_000721105_02967; GCA_000721105_02968; GCA_000721105_02970; GCA_000721105_02971; GCA_000721105_02973; GCA_000721105_02974; GCA_000721105_02975; GCA_000721105_02976; GCA_000721105_02978; GCA_000721105_02980; GCA_000721105_02981; GCA_000721105_02982; GCA_000721105_02983; GCA_000721105_02984; GCA_000721105_02985; GCA_000721105_05039 -> Mixed, incl. C-5 methylation of cytosine, and SOS response
GCA_000721105_00671; GCA_000721105_02967; GCA_000721105_02968; GCA_000721105_02970; GCA_000721105_02971; GCA_000721105_02973; GCA_000721105_02974; GCA_000721105_02975; GCA_000721105_02976; GCA_000721105_02978; GCA_000721105_02980; GCA_000721105_02981; GCA_000721105_05039 -> Mostly uncharacterized, incl. Bacterial-type flagellum, and Protein of unknown function (DUF2637)
GCA_000721105_02973; GCA_000721105_02974; GCA_000721105_02975; GCA_000721105_02976; GCA_000721105_02978 -> Mixed, incl. Cysteine and methionine metabolism
GCA_000721105_00439; GCA_000721105_00440; GCA_000721105_00441; GCA_000721105_00442; GCA_000721105_02581; GCA_000721105_02582; GCA_000721105_02583; GCA_000721105_02982 -> C-5 methylation of cytosine, and Mismatch repair
GCA_000721105_00003; GCA_000721105_00411; GCA_000721105_00414; GCA_000721105_00573; GCA_000721105_01210; GCA_000721105_01211; GCA_000721105_01416; GCA_000721105_01417; GCA_000721105_01418; GCA_000721105_01419; GCA_000721105_01420; GCA_000721105_01421; GCA_000721105_01756; GCA_000721105_01757; GCA_000721105_01758; GCA_000721105_01759; GCA_000721105_01760; GCA_000721105_01761; GCA_000721105_01764; GCA_000721105_01765; GCA_000721105_01766; GCA_000721105_01767; GCA_000721105_01769; GCA_000721105_01813; GCA_000721105_01814; GCA_000721105_01815; GCA_000721105_01816; GCA_000721105_01817; GCA_000721105_01818; GCA_000721105_01917; GCA_000721105_01918; GCA_000721105_01919; GCA_000721105_01920; GCA_000721105_01921; GCA_000721105_01922; GCA_000721105_01923; GCA_000721105_01925; GCA_000721105_02196; GCA_000721105_02197; GCA_000721105_04403; GCA_000721105_04404; GCA_000721105_05343; GCA_000721105_05344; GCA_000721105_05564; GCA_000721105_05565; GCA_000721105_05933; GCA_000721105_05974; GCA_000721105_06466; GCA_000721105_06920; GCA_000721105_06922; GCA_000721105_07736; GCA_000721105_08335 -> Mostly uncharacterized, incl. Hemerythrin HHE cation binding domain, and O-phosphoseryl-tRNA(Sec) selenium transferase, SepSecS
GCA_000721105_00003; GCA_000721105_00411; GCA_000721105_00414; GCA_000721105_00573; GCA_000721105_01210; GCA_000721105_01211; GCA_000721105_01416; GCA_000721105_01417; GCA_000721105_01418; GCA_000721105_01419; GCA_000721105_01420; GCA_000721105_01421; GCA_000721105_01756; GCA_000721105_01757; GCA_000721105_01758; GCA_000721105_01759; GCA_000721105_01760; GCA_000721105_01761; GCA_000721105_01764; GCA_000721105_01765; GCA_000721105_01766; GCA_000721105_01767; GCA_000721105_01769; GCA_000721105_01917; GCA_000721105_01922; GCA_000721105_01923; GCA_000721105_01925; GCA_000721105_04403; GCA_000721105_04404; GCA_000721105_05343; GCA_000721105_05344; GCA_000721105_05564; GCA_000721105_05565; GCA_000721105_05933; GCA_000721105_06466; GCA_000721105_06920; GCA_000721105_06922; GCA_000721105_07736; GCA_000721105_08335 -> Mostly uncharacterized, incl. Hemerythrin HHE cation binding domain, and O-phosphoseryl-tRNA(Sec) selenium transferase, SepSecS
GCA_000721105_00411; GCA_000721105_00414; GCA_000721105_01416; GCA_000721105_01417; GCA_000721105_01418; GCA_000721105_01419; GCA_000721105_01420; GCA_000721105_01421; GCA_000721105_01756; GCA_000721105_01757; GCA_000721105_01758; GCA_000721105_01759; GCA_000721105_01760; GCA_000721105_01761; GCA_000721105_01764; GCA_000721105_01765; GCA_000721105_01766; GCA_000721105_01767; GCA_000721105_01769; GCA_000721105_01917; GCA_000721105_01922; GCA_000721105_01923; GCA_000721105_01925; GCA_000721105_05343; GCA_000721105_05344; GCA_000721105_05564; GCA_000721105_05565; GCA_000721105_05933; GCA_000721105_07736 -> Mixed, incl. Hemerythrin HHE cation binding domain, and O-phosphoseryl-tRNA(Sec) selenium transferase, SepSecS
GCA_000721105_00411; GCA_000721105_00414; GCA_000721105_01416; GCA_000721105_01417; GCA_000721105_01418; GCA_000721105_01419; GCA_000721105_01420; GCA_000721105_01756; GCA_000721105_01757; GCA_000721105_01758; GCA_000721105_01759; GCA_000721105_01760; GCA_000721105_01761; GCA_000721105_01764; GCA_000721105_01765; GCA_000721105_01766; GCA_000721105_01767; GCA_000721105_01769; GCA_000721105_01917; GCA_000721105_05343; GCA_000721105_05344; GCA_000721105_05564; GCA_000721105_05565; GCA_000721105_05933 -> Mixed, incl. Hemerythrin HHE cation binding domain, and O-phosphoseryl-tRNA(Sec) selenium transferase, SepSecS
GCA_000721105_00411; GCA_000721105_01416; GCA_000721105_01417; GCA_000721105_01418; GCA_000721105_01419; GCA_000721105_01420; GCA_000721105_01764; GCA_000721105_01765; GCA_000721105_01766; GCA_000721105_01767; GCA_000721105_01769; GCA_000721105_01917; GCA_000721105_05933 -> Mixed, incl. O-phosphoseryl-tRNA(Sec) selenium transferase, SepSecS, and SPW repeat
GCA_000721105_01416; GCA_000721105_01417; GCA_000721105_01418; GCA_000721105_01419; GCA_000721105_01420 -> Mixed, incl. SPW repeat, and Protein of unknown function (DUF2795)
GCA_000721105_01764; GCA_000721105_01765; GCA_000721105_01766; GCA_000721105_01767; GCA_000721105_01769 -> Mixed, incl. Sodium Bile acid symporter family, and Cytochrome c oxidase caa3 assembly factor (Caa3_CtaG)
GCA_000721105_02298; GCA_000721105_02299; GCA_000721105_02882; GCA_000721105_02883; GCA_000721105_02884 -> Tryptophan 2,3-dioxygenase, and Quinolinate metabolic process
GCA_000721105_00414; GCA_000721105_01756; GCA_000721105_01757; GCA_000721105_01758; GCA_000721105_01759; GCA_000721105_01760; GCA_000721105_01761; GCA_000721105_05343; GCA_000721105_05344; GCA_000721105_05564; GCA_000721105_05565 -> Mixed, incl. Hemerythrin HHE cation binding domain, and Protease inhibitor
GCA_000721105_01756; GCA_000721105_01757; GCA_000721105_01758; GCA_000721105_01759; GCA_000721105_01760; GCA_000721105_01761 -> Mixed, incl. Alcohol dehydrogenase GroES-associated, and Uncharacterized conserved protein (COG2071)
GCA_000721105_00414; GCA_000721105_05343; GCA_000721105_05344; GCA_000721105_05564; GCA_000721105_05565 -> Hemerythrin HHE cation binding domain, and Protease inhibitor
GCA_000721105_01421; GCA_000721105_01922; GCA_000721105_01923; GCA_000721105_01925; GCA_000721105_07736 -> Mixed, incl. Folic acid catabolic process, and Hemerythrin HHE cation binding domain
GCA_000721105_00003; GCA_000721105_00573; GCA_000721105_01210; GCA_000721105_01211; GCA_000721105_04403; GCA_000721105_04404; GCA_000721105_06466; GCA_000721105_06920; GCA_000721105_06922; GCA_000721105_08335 -> Mixed, incl. FR47-like protein, and Hemerythrin HHE cation binding domain
GCA_000721105_00003; GCA_000721105_00573; GCA_000721105_04403; GCA_000721105_04404; GCA_000721105_06466 -> Mixed, incl. NmrA-like family, and SnoaL-like domain
GCA_000721105_01813; GCA_000721105_01814; GCA_000721105_01815; GCA_000721105_01816; GCA_000721105_01817; GCA_000721105_01818; GCA_000721105_01918; GCA_000721105_01919; GCA_000721105_01920; GCA_000721105_01921; GCA_000721105_02196; GCA_000721105_02197; GCA_000721105_05974 -> Mostly uncharacterized, incl. FAD dependent oxidoreductase, and Calcineurin-like phosphoesterase superfamily domain
GCA_000721105_01918; GCA_000721105_01919; GCA_000721105_01920; GCA_000721105_01921; GCA_000721105_02196; GCA_000721105_02197; GCA_000721105_05974 -> Mixed, incl. Calcineurin-like phosphoesterase superfamily domain, and Polyketide cyclase / dehydrase and lipid transport
GCA_000721105_01813; GCA_000721105_01814; GCA_000721105_01815; GCA_000721105_01816; GCA_000721105_01817; GCA_000721105_01818 -> Mixed, incl. FAD dependent oxidoreductase, and Putative peptidoglycan binding domain
GCA_000721105_00035; GCA_000721105_00036; GCA_000721105_00138; GCA_000721105_00260; GCA_000721105_00393; GCA_000721105_00781; GCA_000721105_01214; GCA_000721105_01392; GCA_000721105_01429; GCA_000721105_01599; GCA_000721105_01600; GCA_000721105_01601; GCA_000721105_01790; GCA_000721105_01791; GCA_000721105_01792; GCA_000721105_01793; GCA_000721105_01794; GCA_000721105_01890; GCA_000721105_01930; GCA_000721105_02293; GCA_000721105_02536; GCA_000721105_02561; GCA_000721105_02562; GCA_000721105_02563; GCA_000721105_02565; GCA_000721105_02566; GCA_000721105_02567; GCA_000721105_02766; GCA_000721105_02767; GCA_000721105_02768; GCA_000721105_03250; GCA_000721105_03531; GCA_000721105_03608; GCA_000721105_03615; GCA_000721105_03759; GCA_000721105_04115; GCA_000721105_04723; GCA_000721105_04874; GCA_000721105_05057; GCA_000721105_05058; GCA_000721105_05063; GCA_000721105_05413; GCA_000721105_05414; GCA_000721105_05415; GCA_000721105_05502; GCA_000721105_05939; GCA_000721105_06749; GCA_000721105_06750; GCA_000721105_07193; GCA_000721105_07194; GCA_000721105_07864; GCA_000721105_07865; GCA_000721105_07866; GCA_000721105_08389; GCA_000721105_08763 -> Mostly uncharacterized, incl. Helix_turn_helix, Arsenical Resistance Operon Repressor, and Aminoglycoside/hydroxyurea antibiotic resistance kinase
GCA_000721105_00035; GCA_000721105_00036; GCA_000721105_00138; GCA_000721105_00260; GCA_000721105_00781; GCA_000721105_01392; GCA_000721105_01429; GCA_000721105_01599; GCA_000721105_01600; GCA_000721105_01601; GCA_000721105_01890; GCA_000721105_01930; GCA_000721105_02293; GCA_000721105_02536; GCA_000721105_02561; GCA_000721105_02562; GCA_000721105_02563; GCA_000721105_02565; GCA_000721105_02566; GCA_000721105_02567; GCA_000721105_02766; GCA_000721105_02767; GCA_000721105_02768; GCA_000721105_03250; GCA_000721105_03531; GCA_000721105_03608; GCA_000721105_03615; GCA_000721105_04115; GCA_000721105_04723; GCA_000721105_04874; GCA_000721105_05057; GCA_000721105_05058; GCA_000721105_05063; GCA_000721105_05413; GCA_000721105_05414; GCA_000721105_05415; GCA_000721105_05502; GCA_000721105_06749; GCA_000721105_06750; GCA_000721105_07864; GCA_000721105_07865; GCA_000721105_07866; GCA_000721105_08389; GCA_000721105_08763 -> Mostly uncharacterized, incl. Helix_turn_helix, Arsenical Resistance Operon Repressor, and Phosphotransferase enzyme family
